Organism: Parablautia intestinalis. Proteins placed by automatic annotation (unreviewed entries).

Sub-pathway: (S)-dihydroorotate from bicarbonate
Step 1 of 3: carbamoyl-phosphate synthase (glutamine-hydrolyzing) (EC 6.3.5.5); glutaminase (EC 3.5.1.2). Genes: carA (D7V94_04275, A0A3A9B088)
  hydrogencarbonate + L-glutamine + 2 ATP + H2O = carbamoyl phosphate + L-glutamate + 2 ADP + phosphate + 2 H(+) [RHEA:18633]
  L-glutamine + H2O = L-glutamate + NH4(+) [RHEA:15889]
Step 1 of 3: carbamoyl-phosphate synthase (glutamine-hydrolyzing) (EC 6.3.5.5); carbamoyl-phosphate synthase (ammonia) (EC 6.3.4.16). Genes: carB (D7V94_04270, A0A3A9ANS4), D7V94_04250 (A0A3A9AP78)
  hydrogencarbonate + L-glutamine + 2 ATP + H2O = carbamoyl phosphate + L-glutamate + 2 ADP + phosphate + 2 H(+) [RHEA:18633]
  hydrogencarbonate + NH4(+) + 2 ATP = carbamoyl phosphate + 2 ADP + phosphate + 2 H(+) [RHEA:18029]
Step 2 of 3: aspartate carbamoyltransferase (EC 2.1.3.2). Genes: pyrB (D7V94_02205, A0A3A9B242)
  carbamoyl phosphate + L-aspartate = N-carbamoyl-L-aspartate + phosphate + H(+) [RHEA:20013]
Step 3 of 3: dihydroorotase (EC 3.5.2.3). Genes: pyrC (D7V94_16480, A0A3A9AEM4)
  (S)-dihydroorotate + H2O = N-carbamoyl-L-aspartate + H(+) [RHEA:24296]

Sub-pathway: orotate from (S)-dihydroorotate (NAD(+) route)
Step 1 of 1: dihydroorotate dehydrogenase (NAD(+)) (EC 1.3.1.14). Genes: pyrD (D7V94_03615, A0A3A9AP80), pyrD (D7V94_16495, A0A3A9AQE0)
  (S)-dihydroorotate + NAD(+) = orotate + NADH + H(+) [RHEA:13513]
  (S)-dihydroorotate + A = orotate + AH2 [RHEA:18073]

Sub-pathway: UMP from orotate
Step 1 of 2: orotate phosphoribosyltransferase (EC 2.4.2.10). Genes: pyrE (D7V94_02655, A0A3A9B1H3)
  orotidine 5'-phosphate + diphosphate = orotate + 5-phospho-alpha-D-ribose 1-diphosphate [RHEA:10380]
Step 2 of 2: orotidine-5'-phosphate decarboxylase (EC 4.1.1.23). Genes: pyrF (D7V94_12910, A0A3A9AGB7)
  orotidine 5'-phosphate + H(+) = UMP + CO2 [RHEA:11596]

Not placed at a step:
Other members. Genes: pyrK (D7V94_16490, A0A3A9ADR8)

Pathway: UMP biosynthesis via de novo pathway (pyrimidine metabolism) in Parablautia intestinalis.
